Organism: Populus trichocarpa
Source: PlantGSEA

Genes (1):
Potri.004G230200

Gene list: KEGG_2-C-METHYL-D-ERYTHRITOL_4-PHOSPHATE_CYTIDYLYLTRANSFERASE
2-C-methyl-D-erythritol 4-phosphate cytidylyltransferase
